Protoporphyrin-IX biosynthesis in Fusarium floridanum

Class: Porphyrin-containing compound metabolism. Proteins placed by automatic annotation (unreviewed entries).

Sub-pathway: 5-aminolevulinate from glycine
Step 1 of 1: 5-aminolevulinate synthase (EC 2.3.1.37). Genes: CEP51_006987 (A0A428RQX5)
  succinyl-CoA + glycine + H(+) = 5-aminolevulinate + CO2 + CoA [RHEA:12921]

Sub-pathway: coproporphyrinogen-III from 5-aminolevulinate
Step 1 of 4: porphobilinogen synthase (EC 4.2.1.24). Genes: CEP51_013866 (A0A428Q3B5)
  2 5-aminolevulinate = porphobilinogen + 2 H2O + H(+) [RHEA:24064]
Step 2 of 4: hydroxymethylbilane synthase (EC 2.5.1.61). Genes: CEP51_013953 (A0A428Q1Q7), CEP51_011456 (A0A428RB98)
  4 porphobilinogen + H2O = hydroxymethylbilane + 4 NH4(+) [RHEA:13185]
Step 4 of 4: uroporphyrinogen decarboxylase (EC 4.1.1.37). Genes: CEP51_004047 (A0A428S3D5)
  uroporphyrinogen III + 4 H(+) = coproporphyrinogen III + 4 CO2 [RHEA:19865]
  uroporphyrinogen I + 4 H(+) = coproporphyrinogen I + 4 CO2 [RHEA:31239]

Sub-pathway: protoporphyrin-IX from protoporphyrinogen-IX
Step 1 of 1: protoporphyrinogen oxidase (EC 1.3.3.4). Genes: CEP51_013793 (A0A428Q4V3)
  protoporphyrinogen IX + 3 O2 = protoporphyrin IX + 3 H2O2 [RHEA:25576]

Not placed at a step:
Other members. Genes: CEP51_011016 (A0A428RCM6), CEP51_002261 (A0A428SCC1)
